Pathway: Cyanoamino acid metabolism - Neisseria animalis
KEGG pathway naq00460
Organism: Neisseria animalis (Prokaryotes > Bacteria > Betaproteobacteria > Neisseria)
Projected from a reference pathway through KEGG orthologs, so not all of it need apply to this organism.
Class: Metabolism > Metabolism of other amino acids

[Reactions]
L-Asparagine => L-Aspartate. L-Asparagine + H2O <=> L-Aspartate + Ammonia (R00485, EC 3.5.1.1). Catalysed by L-asparaginase: D0T90_01340.
Glycine <=> L-Serine. 5,10-Methylenetetrahydrofolate + Glycine + H2O <=> Tetrahydrofolate + L-Serine (R00945, EC 2.1.2.1). Catalysed by glycine hydroxymethyltransferase: D0T90_01435.
